A KEGG organism pathway
Organism: Mesorhizobium mediterraneum (Prokaryotes > Bacteria > Alphaproteobacteria > Mesorhizobium)
Projected from a reference pathway through KEGG orthologs, so not all of it need apply to this organism.

## Reaction sequence 1
1. D-Glucose 1-phosphate => dTDP-glucose. dTTP + D-Glucose 1-phosphate <=> Diphosphate + dTDP-glucose (R02328, EC 2.7.7.24). Catalysed by glucose-1-phosphate thymidylyltransferase: LRP31_27665, rfbA (LRP31_28720).
2. dTDP-glucose => dTDP-4-oxo-6-deoxy-D-glucose. dTDP-glucose <=> dTDP-4-oxo-6-deoxy-D-glucose + H2O (R06513, EC 4.2.1.46). Catalysed by dTDP-glucose 4,6-dehydratase: LRP31_18075, rfbB (LRP31_28710).
3. dTDP-4-oxo-6-deoxy-D-glucose <=> dTDP-4-dehydro-beta-L-rhamnose (R06514, EC 5.1.3.13). Catalysed by dTDP-4-dehydrorhamnose 3,5-epimerase: rfbC (LRP31_28715).
4. dTDP-4-dehydro-beta-L-rhamnose => dTDP-L-rhamnose. dTDP-L-rhamnose + NADP+ <=> dTDP-4-dehydro-beta-L-rhamnose + NADPH + H+ (R02777, EC 1.1.1.133). Catalysed by dTDP-4-dehydrorhamnose reductase: rfbD (LRP31_28705).

## Further reactions
* D-Glucose 1-phosphate <=> D-Glucose 6-phosphate (R08639, EC 5.4.2.2). Catalysed by phosphoglucomutase: LRP31_28570; phosphomannomutase / phosphoglucomutase: LRP31_26980.
* D-Glucose 6-phosphate <=> 1D-myo-Inositol 3-phosphate (R07324, EC 5.5.1.4). Catalysed by myo-inositol-1-phosphate synthase: LRP31_27650.
* 1D-myo-Inositol 3-phosphate => myo-Inositol. 1D-myo-Inositol 3-phosphate + H2O <=> myo-Inositol + Orthophosphate (R01187, EC 3.1.3.25). Catalysed by myo-inositol-1(or 4)-monophosphatase: LRP31_06015, LRP31_24675.
* myo-Inositol => 2,4,6/3,5-Pentahydroxycyclohexanone. myo-Inositol + NAD+ <=> 2,4,6/3,5-Pentahydroxycyclohexanone + NADH + H+ (R01183, EC 1.1.1.18). Catalysed by myo-inositol 2-dehydrogenase / D-chiro-inositol 1-dehydrogenase: iolG (LRP31_02200).
* D-Glucose => D-Glucose 6-phosphate. ATP + D-Glucose <=> ADP + D-Glucose 6-phosphate (R00299, EC 2.7.1.2). Catalysed by glucokinase: LRP31_03645; glucokinase: LRP31_07155.

The pathway described above: Streptomycin biosynthesis - Mesorhizobium mediterraneum
KEGG pathway mmei00521
Class: Metabolism > Biosynthesis of other secondary metabolites

Streptomycin is an aminocyclitol-aminoglycoside antibiotic produced by Streptomyces griseus. Streptomycin consists of aminocyclitol (streptidine), 6-deoxyhexose (streptose), and N-methyl-L-glucosamine moieties, which are formed by independent biosynthetic pathways. All of the moieties are derived from D-glucose. The streptidine moiety is synthesized via myo-inositol, which is then oxidized at C-1 and transaminated to give scyllo-inosamine. After phosphorylation, the compound is transamidinated by arginine. The same procedure is repeated at the C-3 position. The streptose moiety is made from D-glucose via a dTDP-glucose pathway. The exact biosynthetic route for the N-methyl-L-glucosamine moiety is unknown, though the biosynthetic gene cluster have been proposed.

## Modules complete in this genome
* dTDP-L-Rha biosynthesis, Glc-1P => dTDP-L-Rha (M00793)
